A KEGG organism pathway
Organism: Klebsiella sp. CTHL.F3a (Prokaryotes > Bacteria > Enterobacteria > Klebsiella)
Derived from the reference map by orthology, which does not show that the pathway is active here.

[Reactions]
* Geraniol => Geranial. Geraniol + NADP+ <=> Geranial + NADPH + H+ (R03581, EC 1.1.1.183). Catalysed by alcohol/geraniol dehydrogenase (NADP+): K7H21_24905.
* 7-Methyl-3-oxo-6-octenoyl-CoA => 5-Methylhex-4-enoyl-CoA. 7-Methyl-3-oxo-6-octenoyl-CoA + CoA <=> 5-Methylhex-4-enoyl-CoA + Acetyl-CoA (R08091, EC 2.3.1.16). Catalysed by acetyl-CoA acyltransferase: fadI (K7H21_07895), fadA (K7H21_26670).
* (2E)-5-Methylhexa-2,4-dienoyl-CoA => 3-Hydroxy-5-methylhex-4-enoyl-CoA. (2E)-5-Methylhexa-2,4-dienoyl-CoA + H2O <=> 3-Hydroxy-5-methylhex-4-enoyl-CoA (R08093, EC 4.2.1.17). Catalysed by enoyl-CoA hydratase: K7H21_13180; 3-hydroxyacyl-CoA dehydrogenase / enoyl-CoA hydratase / 3-hydroxybutyryl-CoA epimerase: fadJ (K7H21_07900); 3-hydroxyacyl-CoA dehydrogenase / enoyl-CoA hydratase / 3-hydroxybutyryl-CoA epimerase / enoyl-CoA isomerase: fadB (K7H21_26665).
* 3-Hydroxy-5-methylhex-4-enoyl-CoA => 5-Methyl-3-oxo-4-hexenoyl-CoA. 3-Hydroxy-5-methylhex-4-enoyl-CoA + NAD+ <=> 5-Methyl-3-oxo-4-hexenoyl-CoA + NADH + H+ (R08094, EC 1.1.1.35). Catalysed by 3-hydroxyacyl-CoA dehydrogenase / enoyl-CoA hydratase / 3-hydroxybutyryl-CoA epimerase: fadJ; 3-hydroxyacyl-CoA dehydrogenase / enoyl-CoA hydratase / 3-hydroxybutyryl-CoA epimerase / enoyl-CoA isomerase: fadB.
* 5-Methyl-3-oxo-4-hexenoyl-CoA => 3-Methylcrotonyl-CoA. 5-Methyl-3-oxo-4-hexenoyl-CoA + CoA <=> 3-Methylcrotonyl-CoA + Acetyl-CoA (R08095, EC 2.3.1.16). Catalysed by acetyl-CoA acyltransferase: fadI, fadA.
* cis-2-Methyl-5-isopropylhexa-2,5-dienoyl-CoA => 3-Hydroxy-2,6-dimethyl-5-methylene-heptanoyl-CoA. cis-2-Methyl-5-isopropylhexa-2,5-dienoyl-CoA + H2O <=> 3-Hydroxy-2,6-dimethyl-5-methylene-heptanoyl-CoA (R06411, EC 4.2.1.17). Catalysed by enoyl-CoA hydratase: K7H21_13180; 3-hydroxyacyl-CoA dehydrogenase / enoyl-CoA hydratase / 3-hydroxybutyryl-CoA epimerase: fadJ; 3-hydroxyacyl-CoA dehydrogenase / enoyl-CoA hydratase / 3-hydroxybutyryl-CoA epimerase / enoyl-CoA isomerase: fadB.
* trans-2-Methyl-5-isopropylhexa-2,5-dienoyl-CoA => 3-Hydroxy-2,6-dimethyl-5-methylene-heptanoyl-CoA. trans-2-Methyl-5-isopropylhexa-2,5-dienoyl-CoA + H2O <=> 3-Hydroxy-2,6-dimethyl-5-methylene-heptanoyl-CoA (R06412, EC 4.2.1.17). Catalysed by enoyl-CoA hydratase: K7H21_13180; 3-hydroxyacyl-CoA dehydrogenase / enoyl-CoA hydratase / 3-hydroxybutyryl-CoA epimerase: fadJ; 3-hydroxyacyl-CoA dehydrogenase / enoyl-CoA hydratase / 3-hydroxybutyryl-CoA epimerase / enoyl-CoA isomerase: fadB.
* Nerol => cis-Citral. Nerol + NADP+ <=> cis-Citral + NADPH + H+ (R08083, EC 1.1.1.183). Catalysed by alcohol/geraniol dehydrogenase (NADP+): K7H21_24905.

Name of this pathway: Pinene, camphor and geraniol degradation - Klebsiella sp. CTHL.F3a
KEGG pathway klc00907
Class: Metabolism > Metabolism of terpenoids and polyketides
